A KEGG organism pathway
Organism: Neotabrizicola shimadae (Prokaryotes > Bacteria > Alphaproteobacteria > Neotabrizicola)
The steps and any description are KEGG's general ones. This genome's genes are matched to them by orthology.

Reactions:
  UDP-N-acetyl-alpha-D-glucosamine => UDP-N-acetyl-3-(1-carboxyvinyl)-D-glucosamine. Phosphoenolpyruvate + UDP-N-acetyl-alpha-D-glucosamine <=> UDP-N-acetyl-3-(1-carboxyvinyl)-D-glucosamine + Orthophosphate (R00660, EC 2.5.1.7). Catalysed by UDP-N-acetylglucosamine 1-carboxyvinyltransferase: murA (JO391_00475).
  UDP-N-acetyl-3-(1-carboxyvinyl)-D-glucosamine => UDP-N-acetylmuramate. UDP-N-acetylmuramate + NAD+ <=> UDP-N-acetyl-3-(1-carboxyvinyl)-D-glucosamine + NADH + H+ (R03191, EC 1.3.1.98). Catalysed by UDP-N-acetylmuramate dehydrogenase: murB (JO391_11930).
  UDP-N-acetylmuramate => UDP-N-acetylmuramoyl-L-alanine. ATP + UDP-N-acetylmuramate + L-Alanine <=> ADP + Orthophosphate + UDP-N-acetylmuramoyl-L-alanine (R03193, EC 6.3.2.8). Catalysed by UDP-N-acetylmuramate--alanine ligase: JO391_11940.
  UDP-N-acetylmuramoyl-L-alanine => UDP-N-acetylmuramoyl-L-alanyl-D-glutamate. ATP + UDP-N-acetylmuramoyl-L-alanine + D-Glutamate <=> ADP + Orthophosphate + UDP-N-acetylmuramoyl-L-alanyl-D-glutamate (R02783, EC 6.3.2.9). Catalysed by UDP-N-acetylmuramoylalanine--D-glutamate ligase: JO391_01930.
  UDP-N-acetylmuramoyl-L-alanyl-gamma-D-glutamyl-L-lysine + D-Alanyl-D-alanine => UDPMurNAc(oyl-L-Ala-D-gamma-Glu-L-Lys-D-Ala-D-Ala). ATP + UDP-N-acetylmuramoyl-L-alanyl-gamma-D-glutamyl-L-lysine + D-Alanyl-D-alanine <=> ADP + Orthophosphate + UDPMurNAc(oyl-L-Ala-D-gamma-Glu-L-Lys-D-Ala-D-Ala) (R04573, EC 6.3.2.10). Catalysed by UDP-N-acetylmuramoyl-tripeptide--D-alanyl-D-alanine ligase: murF (JO391_02365).
  UDPMurNAc(oyl-L-Ala-D-gamma-Glu-L-Lys-D-Ala-D-Ala) + di-trans,poly-cis-Undecaprenyl phosphate => MurAc(oyl-L-Ala-D-gamma-Glu-L-Lys-D-Ala-D-Ala)-diphospho-undecaprenol. UDPMurNAc(oyl-L-Ala-D-gamma-Glu-L-Lys-D-Ala-D-Ala) + di-trans,poly-cis-Undecaprenyl phosphate <=> UMP + MurAc(oyl-L-Ala-D-gamma-Glu-L-Lys-D-Ala-D-Ala)-diphospho-undecaprenol (R05629, EC 2.7.8.13). Catalysed by phospho-N-acetylmuramoyl-pentapeptide-transferase: JO391_02370.
  MurAc(oyl-L-Ala-D-gamma-Glu-L-Lys-D-Ala-D-Ala)-diphospho-undecaprenol => Undecaprenyl-diphospho-N-acetylmuramoyl-(N-acetylglucosamine)-L-alanyl-gamma-D-glutamyl-L-lysyl-D-alanyl-D-alanine. MurAc(oyl-L-Ala-D-gamma-Glu-L-Lys-D-Ala-D-Ala)-diphospho-undecaprenol + UDP-N-acetyl-alpha-D-glucosamine <=> Undecaprenyl-diphospho-N-acetylmuramoyl-(N-acetylglucosamine)-L-alanyl-gamma-D-glutamyl-L-lysyl-D-alanyl-D-alanine + UDP (R05662, EC 2.4.1.227). Catalysed by UDP-N-acetylglucosamine--N-acetylmuramyl-(pentapeptide) pyrophosphoryl-undecaprenol N-acetylglucosamine transferase: JO391_11945.
  UDP-N-acetylmuramoyl-L-alanyl-D-glutamate => UDP-N-acetylmuramoyl-L-alanyl-gamma-D-glutamyl-meso-2,6-diaminopimelate. ATP + UDP-N-acetylmuramoyl-L-alanyl-D-glutamate + meso-2,6-Diaminoheptanedioate <=> ADP + Orthophosphate + UDP-N-acetylmuramoyl-L-alanyl-gamma-D-glutamyl-meso-2,6-diaminopimelate (R02788, EC 6.3.2.13). Catalysed by UDP-N-acetylmuramoyl-L-alanyl-D-glutamate--2,6-diaminopimelate ligase: JO391_02360.
  UDP-N-acetylmuramoyl-L-alanyl-gamma-D-glutamyl-meso-2,6-diaminopimelate + D-Alanyl-D-alanine => UDP-N-acetylmuramoyl-L-alanyl-D-glutamyl-6-carboxy-L-lysyl-D-alanyl-D-alanine. ATP + UDP-N-acetylmuramoyl-L-alanyl-gamma-D-glutamyl-meso-2,6-diaminopimelate + D-Alanyl-D-alanine <=> ADP + Orthophosphate + UDP-N-acetylmuramoyl-L-alanyl-D-glutamyl-6-carboxy-L-lysyl-D-alanyl-D-alanine (R04617, EC 6.3.2.10). Catalysed by UDP-N-acetylmuramoyl-tripeptide--D-alanyl-D-alanine ligase: murF.
  UDP-N-acetylmuramoyl-L-alanyl-D-glutamyl-6-carboxy-L-lysyl-D-alanyl-D-alanine + di-trans,poly-cis-Undecaprenyl phosphate => Undecaprenyl-diphospho-N-acetylmuramoyl-L-alanyl-D-glutamyl-meso-2,6-diaminopimeloyl-D-alanyl-D-alanine. UDP-N-acetylmuramoyl-L-alanyl-D-glutamyl-6-carboxy-L-lysyl-D-alanyl-D-alanine + di-trans,poly-cis-Undecaprenyl phosphate <=> UMP + Undecaprenyl-diphospho-N-acetylmuramoyl-L-alanyl-D-glutamyl-meso-2,6-diaminopimeloyl-D-alanyl-D-alanine (R05630, EC 2.7.8.13). Catalysed by phospho-N-acetylmuramoyl-pentapeptide-transferase: JO391_02370.
  Undecaprenyl-diphospho-N-acetylmuramoyl-L-alanyl-D-glutamyl-meso-2,6-diaminopimeloyl-D-alanyl-D-alanine => Undecaprenyl-diphospho-N-acetylmuramoyl-(N-acetylglucosamine)-L-alanyl-D-glutamyl-meso-2,6-diaminopimeloyl-D-alanyl-D-alanine. Undecaprenyl-diphospho-N-acetylmuramoyl-L-alanyl-D-glutamyl-meso-2,6-diaminopimeloyl-D-alanyl-D-alanine + UDP-N-acetyl-alpha-D-glucosamine <=> Undecaprenyl-diphospho-N-acetylmuramoyl-(N-acetylglucosamine)-L-alanyl-D-glutamyl-meso-2,6-diaminopimeloyl-D-alanyl-D-alanine + UDP (R05032, EC 2.4.1.227). Catalysed by UDP-N-acetylglucosamine--N-acetylmuramyl-(pentapeptide) pyrophosphoryl-undecaprenol N-acetylglucosamine transferase: JO391_11945.
  UDP-N-acetyl-3-(1-carboxyvinyl)-D-glucosamine => UDP-N-acetylmuramate. UDP-N-acetylmuramate + NADP+ <=> UDP-N-acetyl-3-(1-carboxyvinyl)-D-glucosamine + NADPH + H+ (R03192, EC 1.3.1.98). Catalysed by UDP-N-acetylmuramate dehydrogenase: murB.
  D-Alanine <=> D-Alanyl-D-alanine. ATP + 2 D-Alanine <=> ADP + Orthophosphate + D-Alanyl-D-alanine (R01150, EC 6.3.2.4). Catalysed by D-alanine-D-alanine ligase: JO391_11925.
  di-trans,poly-cis-Undecaprenol => di-trans,poly-cis-Undecaprenyl phosphate. ATP + di-trans,poly-cis-Undecaprenol <=> ADP + di-trans,poly-cis-Undecaprenyl phosphate (R05626, EC 2.7.1.66). Catalysed by undecaprenol kinase: JO391_11500.
  trans,trans-Farnesyl diphosphate => di-trans,poly-cis-Undecaprenyl diphosphate. trans,trans-Farnesyl diphosphate + 8 Isopentenyl diphosphate <=> di-trans,poly-cis-Undecaprenyl diphosphate + 8 Diphosphate (R06447, EC 2.5.1.31). Catalysed by undecaprenyl diphosphate synthase: uppS (JO391_08405).
  di-trans,poly-cis-Undecaprenyl diphosphate => di-trans,poly-cis-Undecaprenyl phosphate. di-trans,poly-cis-Undecaprenyl diphosphate + H2O <=> di-trans,poly-cis-Undecaprenyl phosphate + Orthophosphate (R05627, EC 3.6.1.27). Catalysed by undecaprenyl-diphosphatase: JO391_19525.

Other genes on the map:
  mtgA (JO391_14320): monofunctional biosynthetic peptidoglycan transglycosylase [K03814; EC 2.4.99.28]
  JO391_07875: PBP1A family penicillin-binding protein [K05366; EC 2.4.99.28, 3.4.16.4]
  pbpC (JO391_14400): penicillin-binding protein 1C [K05367; EC 2.4.99.28]
  mrdA (JO391_21090): penicillin-binding protein 2 [K05515; EC 3.4.16.4]
  mrdA (JO391_01395): penicillin-binding protein 2 [K05515; EC 3.4.16.4]
  JO391_02355: penicillin-binding protein 2 [K03587; EC 3.4.16.4]
  JO391_13905: D-alanyl-D-alanine carboxypeptidase [K07258; EC 3.4.16.4]
  dacB (JO391_20030): D-alanyl-D-alanine carboxypeptidase/D-alanyl-D-alanine-endopeptidase [K07259; EC 3.4.16.4, 3.4.21.-]

The pathway described above: Peptidoglycan biosynthesis - Neotabrizicola shimadae
KEGG pathway nsm00550
Class: Metabolism > Glycan biosynthesis and metabolism
